1,4-dihydroxy-2-naphthoate biosynthesis in Bacteroides ovatus

Class: Quinol/quinone metabolism. Proteins placed by automatic annotation (unreviewed entries).

Sub-pathway: 1,4-dihydroxy-2-naphthoate from chorismate
Step 2 of 7: 2-succinyl-5-enolpyruvyl-6-hydroxy-3-cyclohexene-1-carboxylic-acid synthase (EC 2.2.1.9). Genes: menD (F3D66_18000, A0A5M5D6F4)
  isochorismate + 2-oxoglutarate + H(+) = 5-enolpyruvoyl-6-hydroxy-2-succinyl-cyclohex-3-ene-1-carboxylate + CO2 [RHEA:25593]
Step 6 of 7: 1,4-dihydroxy-2-naphthoyl-CoA synthase (EC 4.1.3.36). Genes: menB (DWX70_25910, A0A1G6G4C2)
  2-succinylbenzoyl-CoA + H(+) = 1,4-dihydroxy-2-naphthoyl-CoA + H2O [RHEA:26562]
